# Cellular respiration > oxidative phosphorylation > cytochrome c oxidase complex > core components > component COX5c

Organism: Arabidopsis thaliana
Source: MapMan bin assignment (MapMan store resource 532)

Genes assigned to this bin (3):
- AT5G40382 (Cytochrome c oxidase subunit Vc family protein)
- AT2G47380 (Cytochrome c oxidase subunit Vc family protein)
- AT5G61310 (Cytochrome c oxidase subunit Vc family protein)

Identifier: 2.4.5.1.5
Parent bin: Cellular respiration > oxidative phosphorylation > cytochrome c oxidase complex > core components
